Pathway: Terpenoid backbone biosynthesis - Sulfurimonas autotrophica
KEGG pathway sua00900
Organism: Sulfurimonas autotrophica (Prokaryotes > Bacteria > Campylobacterota > Sulfurimonas)
Genes are placed on KEGG's reference pathway by orthology. The organism may not use every step.
Class: Metabolism > Metabolism of terpenoids and polyketides

Terpenoids, also known as isoprenoids, are a large class of natural products consisting of isoprene (C5) units. There are two biosynthetic pathways, the mevalonate pathway and the non-mevalonate pathway or the MEP/DOXP pathway, for the terpenoid building blocks: isopentenyl diphosphate (IPP) and dimethylallyl diphosphate (DMAPP). The action of prenyltransferases then generates higher-order building blocks: geranyl diphosphate (GPP), farsenyl diphosphate (FPP), and geranylgeranyl diphosphate (GGPP), which are the precursors of monoterpenoids (C10), sesquiterpenoids (C15), and diterpenoids (C20), respectively. Condensation of these building blocks gives rise to the precursors of sterols (C30) and carotenoids (C40). The MEP/DOXP pathway is absent in higher animals and fungi, but in green plants the MEP/DOXP and mevalonate pathways co-exist in separate cellular compartments. The MEP/DOXP pathway, operating in the plastids, is responsible for the formation of essential oil monoterpenes and linalyl acetate, some sesquiterpenes, diterpenes, and carotenoids and phytol. The mevalonate pathway, operating in the cytosol, gives rise to triterpenes, sterols, and most sesquiterpenes.

C5 isoprenoid biosynthesis, non-mevalonate pathway (module M00096, partly present):
Step 1: D-Glyceraldehyde 3-phosphate + Pyruvate <=> 1-Deoxy-D-xylulose 5-phosphate. Pyruvate + D-Glyceraldehyde 3-phosphate <=> 1-Deoxy-D-xylulose 5-phosphate + CO2 (R05636, EC 2.2.1.7). Catalysed by 1-deoxy-D-xylulose-5-phosphate synthase: Saut_1644.
Step 2: 1-Deoxy-D-xylulose 5-phosphate => 2-C-Methyl-D-erythritol 4-phosphate. 2-C-Methyl-D-erythritol 4-phosphate + NADP+ <=> 1-Deoxy-D-xylulose 5-phosphate + NADPH + H+ (R05688, EC 1.1.1.267). Catalysed by 1-deoxy-D-xylulose-5-phosphate reductoisomerase: Saut_0099.
Step 3: 2-C-Methyl-D-erythritol 4-phosphate => 4-(Cytidine 5'-diphospho)-2-C-methyl-D-erythritol. 2-C-Methyl-D-erythritol 4-phosphate + CTP <=> 4-(Cytidine 5'-diphospho)-2-C-methyl-D-erythritol + Diphosphate (R05633, EC 2.7.7.60). Catalysed by 2-C-methyl-D-erythritol 4-phosphate cytidylyltransferase / 2-C-methyl-D-erythritol 2,4-cyclodiphosphate synthase: Saut_1525.
Step 4: 4-(Cytidine 5'-diphospho)-2-C-methyl-D-erythritol => 2-Phospho-4-(cytidine 5'-diphospho)-2-C-methyl-D-erythritol. 4-(Cytidine 5'-diphospho)-2-C-methyl-D-erythritol + ATP <=> 2-Phospho-4-(cytidine 5'-diphospho)-2-C-methyl-D-erythritol + ADP (R05634, EC 2.7.1.148). Catalysed by 4-diphosphocytidyl-2-C-methyl-D-erythritol kinase: Saut_1768.
Step 5: 2-Phospho-4-(cytidine 5'-diphospho)-2-C-methyl-D-erythritol => 2-C-Methyl-D-erythritol 2,4-cyclodiphosphate. 2-Phospho-4-(cytidine 5'-diphospho)-2-C-methyl-D-erythritol <=> 2-C-Methyl-D-erythritol 2,4-cyclodiphosphate + CMP (R05637, EC 4.6.1.12). Catalysed by 2-C-methyl-D-erythritol 4-phosphate cytidylyltransferase / 2-C-methyl-D-erythritol 2,4-cyclodiphosphate synthase: Saut_1525.
Step 6: 2-C-Methyl-D-erythritol 2,4-cyclodiphosphate => 1-Hydroxy-2-methyl-2-butenyl 4-diphosphate. 2-C-Methyl-D-erythritol 2,4-cyclodiphosphate + 2 Reduced ferredoxin <=> 1-Hydroxy-2-methyl-2-butenyl 4-diphosphate + H2O + 2 Oxidized ferredoxin (R08689, EC 1.17.7.1). Catalysed by (E)-4-hydroxy-3-methylbut-2-enyl-diphosphate synthase: Saut_0342. Alternatively: 1-Hydroxy-2-methyl-2-butenyl 4-diphosphate + H2O + Oxidized flavodoxin <=> 2-C-Methyl-D-erythritol 2,4-cyclodiphosphate + Reduced flavodoxin (R10859, EC 1.17.7.3). Catalysed by (E)-4-hydroxy-3-methylbut-2-enyl-diphosphate synthase: Saut_0342.
Step 7: 1-Hydroxy-2-methyl-2-butenyl 4-diphosphate => Isopentenyl diphosphate. 1-Hydroxy-2-methyl-2-butenyl 4-diphosphate + 2 Reduced ferredoxin + 2 H+ <=> Isopentenyl diphosphate + 2 Oxidized ferredoxin + H2O (R05884, EC 1.17.7.4). Catalysed by 4-hydroxy-3-methylbut-2-en-1-yl diphosphate reductase: Saut_0918.
Step 8: Isopentenyl diphosphate <=> Dimethylallyl diphosphate. Reaction R01123. No gene is listed for this step.

C10-C20 isoprenoid biosynthesis, bacteria (module M00364, partly present):
Step 1: Dimethylallyl diphosphate + Isopentenyl diphosphate => Geranyl diphosphate. Dimethylallyl diphosphate + Isopentenyl diphosphate <=> Diphosphate + Geranyl diphosphate (R01658, EC 2.5.1.1). Catalysed by farnesyl diphosphate synthase: Saut_0302.
Step 2: Geranyl diphosphate + Isopentenyl diphosphate => trans,trans-Farnesyl diphosphate. Geranyl diphosphate + Isopentenyl diphosphate <=> Diphosphate + trans,trans-Farnesyl diphosphate (R02003, EC 2.5.1.10). Catalysed by farnesyl diphosphate synthase: Saut_0302.
Step 3: trans,trans-Farnesyl diphosphate + Isopentenyl diphosphate => Geranylgeranyl diphosphate. Reaction R02061. No gene is listed for this step.

Further reactions:
trans-Anhydromevalonate 5-phosphate => Isopentenyl phosphate. trans-Anhydromevalonate 5-phosphate <=> Isopentenyl phosphate + CO2 (R12895, EC 4.1.1.126). Catalysed by flavin prenyltransferase: Saut_1102.
1-Hydroxy-2-methyl-2-butenyl 4-diphosphate => Dimethylallyl diphosphate. Dimethylallyl diphosphate + 2 Oxidized ferredoxin + H2O <=> 1-Hydroxy-2-methyl-2-butenyl 4-diphosphate + 2 Reduced ferredoxin + 2 H+ (R08210, EC 1.17.7.4). Catalysed by 4-hydroxy-3-methylbut-2-en-1-yl diphosphate reductase: Saut_0918.
trans,trans-Farnesyl diphosphate => di-trans,poly-cis-Undecaprenyl diphosphate. trans,trans-Farnesyl diphosphate + 8 Isopentenyl diphosphate <=> di-trans,poly-cis-Undecaprenyl diphosphate + 8 Diphosphate (R06447, EC 2.5.1.31). Catalysed by undecaprenyl diphosphate synthase: Saut_1285.
trans,trans-Farnesyl diphosphate => all-trans-Octaprenyl diphosphate. trans,trans-Farnesyl diphosphate + 5 Isopentenyl diphosphate <=> all-trans-Octaprenyl diphosphate + 5 Diphosphate (R09248, EC 2.5.1.90). Catalysed by octaprenyl-diphosphate synthase: Saut_0904.

Compounds on the reference map, across all species:
Pyruvate; Acetyl-CoA; D-Glyceraldehyde 3-phosphate; Isopentenyl diphosphate; Dimethylallyl diphosphate; Acetoacetyl-CoA; Geranyl diphosphate; Geranylgeranyl diphosphate; (S)-3-Hydroxy-3-methylglutaryl-CoA; (R)-Mevalonate; trans,trans-Farnesyl diphosphate; (R)-5-Phosphomevalonate; (2E,6E)-Farnesol; (R)-5-Diphosphomevalonate; all-trans-Hexaprenyl diphosphate; cis-1,4-Polyisoprene; 2-trans,6-trans-Farnesal; all-trans-Nonaprenyl diphosphate; all-trans-Octaprenyl diphosphate; all-trans-Heptaprenyl diphosphate; Protein C-terminal S-farnesyl-L-cysteine; di-trans,poly-cis-Undecaprenyl diphosphate; Protein C-terminal S-farnesyl-L-cysteine methyl ester; Phytyl diphosphate; ditrans,polycis-Polyprenyl diphosphate; Polyprenol; 2-C-Methyl-D-erythritol 4-phosphate; 4-(Cytidine 5'-diphospho)-2-C-methyl-D-erythritol; 2-Phospho-4-(cytidine 5'-diphospho)-2-C-methyl-D-erythritol; 1-Deoxy-D-xylulose 5-phosphate; 2-C-Methyl-D-erythritol 2,4-cyclodiphosphate; 1-Hydroxy-2-methyl-2-butenyl 4-diphosphate; Isoprene; 2-cis,6-trans-Farnesyl diphosphate; all-trans-Decaprenyl diphosphate; trans,octacis-Decaprenyl diphosphate; Farnesylcysteine; 2-cis,6-cis-Farnesyl diphosphate; tritrans,heptacis-Undecaprenyl diphosphate; trans,polycis-Polyprenyl diphosphate; S-Farnesyl protein; trans,trans-Farnesyl phosphate; Isopentenyl phosphate; (R)-Mevalonate 3-phosphate; (R)-Mevalonate 3,5-bisphosphate; trans-Anhydromevalonate 5-phosphate

Related pathways:
Glycolysis / Gluconeogenesis; Ubiquinone and other terpenoid-quinone biosynthesis; Cysteine and methionine metabolism
